RNA degradation - Staphylococcus hyicus
KEGG pathway shu03018
Organism: Staphylococcus hyicus (Prokaryotes > Bacteria > Bacilli > Staphylococcus)
Projected from a reference pathway through KEGG orthologs, so not all of it need apply to this organism.
Only part of this genome's gene assignments is listed here.
Class: Genetic Information Processing > Folding, sorting and degradation

[Genes]
* pfkA (SHYC_06140): 6-phosphofructokinase [K00850; EC 2.7.1.11]
* ppk (SHYC_04735): polyphosphate kinase [K00937; EC 2.7.4.1]
* pnp-2 (SHYC_08020): polyribonucleotide nucleotidyltransferase [K00962; EC 2.7.7.8]
* eno (SHYC_09805): enolase [K01689; EC 4.2.1.11]
* rho (SHYC_03675): transcription termination factor Rho [K03628]
* recQ-1 (SHYC_07135): ATP-dependent DNA helicase RecQ [K03654; EC 5.6.2.4]
* recQ-2 (SHYC_10115): ATP-dependent DNA helicase RecQ [K03654; EC 5.6.2.4]
* hfq (SHYC_07855): host factor-I protein [K03666]
* dnaK (SHYC_06645): molecular chaperone DnaK [K04043]
* groEL (SHYC_04120): molecular chaperone GroEL [K04077; EC 5.6.1.7]
* SHYC_03885: RNA helicase [K05592; EC 5.6.2.7]
* rnr (SHYC_09785): ribonuclease R [K12573; EC 3.1.13.1]
* rny (SHYC_07955): ribonucrease Y [K18682; EC 3.1.-.-]
